A KEGG organism pathway
Organism: Acetobacter sp. JWB (Prokaryotes > Bacteria > Alphaproteobacteria > Acetobacter)
Derived from the reference map by orthology, which does not show that the pathway is active here.

## Reactions
di-trans,poly-cis-Undecaprenyl diphosphate => di-trans,poly-cis-Undecaprenyl phosphate. di-trans,poly-cis-Undecaprenyl diphosphate + H2O <=> di-trans,poly-cis-Undecaprenyl phosphate + Orthophosphate (R05627, EC 3.6.1.27). Catalysed by undecaprenyl-diphosphatase: DS739_05935.

The pathway described above: Teichoic acid biosynthesis - Acetobacter sp. JWB
KEGG pathway acet00552
Class: Metabolism > Glycan biosynthesis and metabolism
